One subsystem of EMBL GEMs Thermoanaerobacter cellulolyticus NA10, a genome-scale metabolic model of Thermoanaerobacter cellulolyticus NA10: 6 reactions and 8 genes.
The model file names no subsystems; reactions are grouped by the subsystem or pathway that their identifiers have in BiGG, VMH, KEGG or MetaCyc, so a group may be only a fragment of its pathway.

1. Quinon:iron(III) oxidoreductase
   2 Fe3+ [extracellular space] + Ubiquinol [cytosol] → 2 Fe2+ [extracellular space] + 2 H+ [extracellular space] + Ubiquinone [cytosol]

2. NADH dehydrogenase
   3 H+ [cytosol] + NADH [cytosol] + Ubiquinone [cytosol] → NAD+ [cytosol] + 2 H+ [extracellular space] + Ubiquinol [cytosol]
   Genes: WP_045164692.1 or WP_045164694.1 or WP_045164695.1

3. Ferredoxin NADH linked hydrogenase
   3 H+ + NADH + Ferredoxin (reduced form 4:2) → 2 H2 + NAD+ + Ferredoxin (oxidized form 4:2)  (cytosol)
   Genes: (WP_045164692.1 and WP_045164694.1 and WP_045164695.1) or (WP_045165262.1 and WP_083943529.1 and WP_083943530.1)

4. Ferredoxin NADPH linked hydrogenase
   2 H2 + NADP+ + Ferredoxin (oxidized form 4:2) ⇌ 3 H+ + NADPH + Ferredoxin (reduced form 4:2)  (cytosol)
   Genes: WP_045164692.1 and WP_045164694.1 and WP_045164695.1

5. Rubredoxin oxidoreductase
   NADH + 2 Rubredoxin oxidized → H+ + NAD+ + 2 Rubredoxin reduced  (cytosol)
   Genes: WP_045164808.1 and WP_045164955.1

6. Rubredoxin oxygen reductase
   4 H+ + O2 + 4 Rubredoxin reduced → 2 H2O + 4 Rubredoxin oxidized  (cytosol)

Genes: WP_045164692.1, WP_045164694.1, WP_045164695.1, WP_045165262.1, WP_083943529.1, WP_083943530.1, WP_045164808.1, WP_045164955.1

Subsystem: Energy Metabolism